Organism: Stakelama pacifica. Proteins placed by automatic annotation (unreviewed entries).

Member: preQ1 synthase (EC 1.7.1.13). Genes: queF (EV664_102191, A0A4R6FWX4)
  7-aminomethyl-7-carbaguanine + 2 NADP(+) = 7-cyano-7-carbaguanine + 2 NADPH + 3 H(+) [RHEA:13409]
Member: tRNA-guanosine(34) preQ1 transglycosylase (EC 2.4.2.29). Genes: tgt (EV664_104234, A0A4V3BTK2)
  7-aminomethyl-7-carbaguanine + guanosine(34) in tRNA = 7-aminomethyl-7-carbaguanosine(34) in tRNA + guanine [RHEA:24104]
Member: S-adenosylmethionine:tRNA ribosyltransferase-isomerase (EC 2.4.99.17). Genes: queA (EV664_103176, A0A4R6FS09)
  7-aminomethyl-7-carbaguanosine(34) in tRNA + S-adenosyl-L-methionine = epoxyqueuosine(34) in tRNA + adenine + L-methionine + 2 H(+) [RHEA:32155]
Member: epoxyqueuosine reductase (EC 1.17.99.6). Genes: queG (EV664_104264, A0A4V3BTL6)
  epoxyqueuosine(34) in tRNA + AH2 = queuosine(34) in tRNA + A + H2O [RHEA:32159]

Pathway: tRNA-queuosine biosynthesis (trna modification) in Stakelama pacifica.
